Clusters of the STRING functional association network
Organism: Intestinimonas butyriciproducens

Transposition, DNA-mediated, and HTH-like domain: ALP93103.1, ALP93381.1, ALP93382.1, ALP94378.1, ALP94408.1, ALP94519.1
DNA strand exchange activity, and Membrane transport protein: ALP94407.1, ALP94409.1, ALP94410.1, ALP94411.1, ALP94412.1
Gluconate transporter: ALP92550.1, ALP92677.1, ALP93306.1, ALP93307.1, ALP93308.1
Mixed, incl. Conserved hypothetical protein CHP04076, and UvrB/uvrC motif: ALP92922.1, ALP92924.1, ALP92925.1, ALP92927.1, ALP92928.1, ALP92929.1, ALP92930.1
Mixed, incl. DNA topoisomerase, type IIA-like domain superfamily, and Domain of unknown function (DUF370): ALP92400.1, recF, ALP92402.1, gyrB, ALP92404.1, gyrA
Mostly uncharacterized, incl. Domain of unknown function DUF6440, and LysM domain: ALP92590.1, ALP92877.1, ALP92878.1, ALP92879.1, ALP92880.1, ALP92881.1, ALP92882.1, ALP92883.1, ALP92884.1, ALP92885.1, ALP92886.1, ALP92887.1, ALP92888.1, ALP92889.1, ALP92890.1, ALP92891.1, ALP92892.1, ALP92893.1, ALP92894.1, ALP92895.1, ALP92896.1, ALP92897.1, ALP92898.1, ALP92899.1, ALP92900.1, ALP92901.1, ALP92903.1, ALP92904.1, ALP92905.1, ALP92906.1, ALP92907.1, ALP92908.1, ALP94098.1, ALP94099.1, ALP94100.1, ALP94101.1, ALP94240.1, ALP94241.1, ALP94521.1, ALP94522.1, ALP94523.1, ALP94614.1, ALP94615.1, ALP94616.1, ALP94617.1, ALP94618.1, ALP94619.1, ALP94621.1, ALP94622.1, ALP94623.1, ALP94624.1, ALP94625.1, ALP94626.1, ALP94627.1, ALP94628.1, ALP94629.1, ALP94630.1, ALP94633.1, ALP94636.1
Mostly uncharacterized, incl. Domain of unknown function DUF6440, and Hydrolase activity, acting on carbon-nitrogen (but not peptide) bonds, in linear amides: ALP92877.1, ALP92878.1, ALP92879.1, ALP92880.1, ALP92881.1, ALP92882.1, ALP92883.1, ALP92884.1, ALP92885.1, ALP92886.1, ALP92887.1, ALP92888.1, ALP92889.1, ALP92890.1, ALP92891.1, ALP92892.1, ALP92893.1, ALP92894.1, ALP92895.1, ALP92896.1, ALP92897.1, ALP92898.1, ALP92899.1, ALP92900.1, ALP92901.1, ALP92903.1, ALP92904.1, ALP92905.1, ALP92906.1, ALP92907.1, ALP92908.1, ALP94614.1, ALP94615.1, ALP94616.1, ALP94617.1, ALP94618.1, ALP94619.1, ALP94621.1, ALP94622.1, ALP94623.1, ALP94624.1, ALP94625.1, ALP94626.1, ALP94627.1, ALP94628.1, ALP94629.1, ALP94630.1, ALP94633.1, ALP94636.1
Mostly uncharacterized, incl. Domain of unknown function DUF6440, and Viral process: ALP92880.1, ALP92881.1, ALP92888.1, ALP92889.1, ALP92890.1, ALP92893.1, ALP92894.1, ALP92895.1, ALP92896.1, ALP92897.1, ALP92898.1, ALP92899.1, ALP92900.1, ALP92901.1, ALP92903.1, ALP92904.1, ALP92905.1, ALP92906.1, ALP92907.1, ALP92908.1, ALP94614.1, ALP94615.1, ALP94616.1, ALP94617.1, ALP94618.1, ALP94619.1, ALP94621.1, ALP94622.1, ALP94623.1, ALP94624.1, ALP94625.1, ALP94626.1, ALP94627.1, ALP94628.1, ALP94629.1, ALP94630.1, ALP94633.1, ALP94636.1
Mostly uncharacterized, incl. XkdM-like superfamily, and Baseplate protein J-like: ALP92880.1, ALP92881.1, ALP92888.1, ALP92889.1, ALP92890.1, ALP92893.1, ALP92894.1, ALP92895.1, ALP92897.1, ALP92903.1, ALP94614.1, ALP94615.1, ALP94616.1, ALP94617.1, ALP94618.1, ALP94619.1, ALP94621.1, ALP94622.1, ALP94623.1, ALP94624.1, ALP94625.1, ALP94626.1, ALP94627.1, ALP94628.1, ALP94629.1, ALP94630.1, ALP94633.1, ALP94636.1
Mixed, incl. XkdM-like superfamily, and Baseplate protein J-like: ALP92880.1, ALP92881.1, ALP92888.1, ALP92889.1, ALP92890.1, ALP92893.1, ALP92894.1, ALP92895.1, ALP92897.1, ALP92903.1, ALP94624.1, ALP94625.1, ALP94626.1, ALP94628.1, ALP94629.1, ALP94633.1, ALP94636.1
Mixed, incl. XkdM-like superfamily, and Baseplate protein J-like: ALP92880.1, ALP92881.1, ALP92888.1, ALP92889.1, ALP92890.1, ALP92893.1, ALP92894.1, ALP92895.1, ALP92897.1, ALP92903.1
Mixed, incl. Baseplate protein J-like, and Protein of unknown function DUF2634: ALP92888.1, ALP92894.1, ALP92895.1, ALP92897.1, ALP92903.1
Mixed, incl. Baseplate protein J-like, and Bacteriophage Mu-like, Gp48: ALP94624.1, ALP94625.1, ALP94626.1, ALP94628.1, ALP94629.1, ALP94636.1
Mixed, incl. Viral process, and Kelch-type beta propeller: ALP94617.1, ALP94618.1, ALP94619.1, ALP94621.1, ALP94622.1, ALP94623.1
Mixed, incl. Domain of unknown function DUF6440, and Viral process: ALP92896.1, ALP92898.1, ALP92899.1, ALP92900.1, ALP92901.1, ALP92904.1, ALP92905.1, ALP92906.1, ALP92907.1, ALP92908.1
Mixed, incl. Viral process, and Kelch-type beta propeller: ALP92904.1, ALP92905.1, ALP92906.1, ALP92907.1, ALP92908.1
Mostly uncharacterized, incl. Domain of unknown function DUF6440: ALP92877.1, ALP92878.1, ALP92879.1, ALP92882.1, ALP92883.1, ALP92884.1, ALP92885.1, ALP92886.1, ALP92887.1, ALP92891.1, ALP92892.1
Uncharacterized: ALP92883.1, ALP92884.1, ALP92885.1, ALP92886.1, ALP92887.1
Mostly uncharacterized, incl. Transposase activity: ALP94098.1, ALP94099.1, ALP94100.1, ALP94101.1, ALP94240.1, ALP94241.1
Mixed, incl. K homology domain-like, alpha/beta, and HDIG domain: rny, ALP93877.1, ALP95770.1, ALP95772.1, ALP95773.1, ALP95775.1, rnpA
Mostly uncharacterized, incl. Immunoglobulin, and TPM domain: ALP93472.1, ALP93473.1, ALP93475.1, ALP93476.1, ALP93477.1, ALP93478.1, ALP93479.1, ALP93480.1, ALP93481.1, ALP93482.1, ALP93483.1, ALP93484.1, ALP93485.1, ALP93486.1, ALP93488.1, ALP93489.1, ALP93490.1, ALP93491.1, ALP93492.1, ALP93493.1
Mostly uncharacterized, incl. TPM domain, and Immunoglobulin: ALP93475.1, ALP93476.1, ALP93477.1, ALP93478.1, ALP93479.1, ALP93480.1, ALP93481.1, ALP93482.1, ALP93483.1, ALP93484.1, ALP93485.1, ALP93486.1, ALP93488.1, ALP93489.1
Mixed, incl. TPM domain, and SPFH domain, YdjI-like: ALP93481.1, ALP93482.1, ALP93483.1, ALP93484.1, ALP93489.1
Mixed, incl. Immunoglobulin, and Pectin lyase fold: ALP93475.1, ALP93476.1, ALP93477.1, ALP93478.1, ALP93479.1, ALP93480.1
Response to virus, and Maintenance of DNA repeat elements: cas2, cas1, ALP95480.1, ALP95481.1, ALP95482.1, ALP95483.1, ALP95484.1, ALP95485.1
Mixed, incl. Transposition, and YaeB-like: ALP92498.1, ALP92499.1, ALP93383.1, ALP93384.1, ALP94358.1, ALP94359.1, ALP94556.1, ALP94557.1, ALP94558.1, ALP95190.1, ALP95191.1, ALP95474.1, ALP95475.1, ALP95476.1, ALP95643.1, ALP95645.1, ALP95646.1
Mixed, incl. Transposition, and HSP20-like chaperone: ALP92498.1, ALP92499.1, ALP93383.1, ALP93384.1, ALP94358.1, ALP94359.1, ALP95190.1, ALP95191.1, ALP95474.1, ALP95475.1, ALP95476.1
Mixed, incl. HSP20-like chaperone, and DNA integration: ALP95190.1, ALP95191.1, ALP95474.1, ALP95475.1, ALP95476.1
Mostly uncharacterized, incl. YodL-like, and Exodeoxyribonuclease V complex: ALP92500.1, ALP92501.1, ALP92502.1, ALP92503.1, ALP92504.1, ALP92506.1, ALP92507.1, ALP92508.1, ALP92509.1, ALP92510.1, ALP92511.1, ALP92512.1, ALP92513.1, ALP92514.1
Mixed, incl. YodL-like, and Exodeoxyribonuclease V complex: ALP92509.1, ALP92510.1, ALP92511.1, ALP92512.1, ALP92513.1
Mixed, incl. Ribosome biogenesis, and Chromosome partition: ALP93797.1, ALP93986.1, ALP93988.1, ALP93989.1, ALP93990.1, ALP93991.1, ALP93994.1, ALP93995.1, ALP93996.1, cmk, ispH, ALP94000.1, ALP94003.1, ALP94004.1, dacA, ALP94006.1, ALP94007.1, ALP94008.1, ALP94009.1, ALP94010.1, ALP94011.1, ALP94012.1, priA, def, fmt, ALP94018.1, rlmN, ALP94020.1, ALP94021.1, rsgA, smc, ALP94672.1
Mixed, incl. Ribosome biogenesis, and DnaJ domain: ALP93797.1, ALP94003.1, ALP94004.1, dacA, ALP94006.1, ALP94007.1, ALP94008.1, ALP94009.1, ALP94010.1, ALP94011.1, ALP94012.1, priA, def, fmt, ALP94018.1, rlmN, ALP94020.1, ALP94021.1, rsgA, ALP94672.1
Mixed, incl. Ligase: ALP92500.1, ALP92501.1, ALP92502.1, ALP92503.1, ALP92504.1
Mixed, incl. rRNA methyltransferase activity, and DnaJ domain: dacA, ALP94006.1, ALP94007.1, ALP94008.1, ALP94009.1, ALP94010.1, ALP94011.1, ALP94012.1, priA, def, fmt, ALP94018.1, rlmN, ALP94020.1, ALP94021.1
Mixed, incl. DnaJ domain, and rRNA catabolic process: ALP94008.1, ALP94009.1, ALP94010.1, ALP94011.1, ALP94012.1
Uncharacterized: ALP95685.1, ALP95686.1, ALP95687.1, ALP95688.1, ALP95689.1, ALP95690.1
Mixed, incl. NusB family, and Formyl transferase: priA, def, fmt, ALP94018.1, rlmN
Mixed, incl. Chromosome partition, and Stringent response: ALP93986.1, ALP93988.1, ALP93989.1, ALP93990.1, ALP93991.1, ALP93994.1, ALP93995.1, ALP93996.1, cmk, ispH, ALP94000.1, smc
Chromosome partition, and Peptidase family M50: ALP93988.1, ALP93989.1, ALP93990.1, ALP93991.1, smc
Mixed, incl. RpiR-like, SIS domain, and Pseudouridine synthase, RsuA/RluB/E/F: ALP93994.1, ALP93995.1, ALP93996.1, cmk, ispH
